RNA processing > RNA 3'-end processing > mRNA polyadenylation > Cleavage Stimulatory Factor (CstF) complex > component CstF77/Rna14
Aegilops tauschii, MapMan bin assignment (PLAZA 5.0)

Identifier: 16.3.1.3.1
Parent bin: RNA processing > RNA 3'-end processing > mRNA polyadenylation > Cleavage Stimulatory Factor (CstF) complex

Genes assigned to this bin (1):
- AET3Gv20163700
